Organism: Amazona aestiva. Proteins placed by automatic annotation (unreviewed entries).

Sub-pathway: (S)-lactate from pyruvate
Step 1 of 1: L-lactate dehydrogenase (EC 1.1.1.27). Genes: AAES_19268 (A0A0Q3X8H6), AAES_27127 (A0A0Q3X8S6)
  (S)-lactate + NAD(+) = pyruvate + NADH + H(+) [RHEA:23444]

Pathway: pyruvate fermentation to lactate (fermentation) in Amazona aestiva.
